L-isoleucine biosynthesis in Parvularcula mediterranea

Class: Amino-acid biosynthesis. Proteins placed by automatic annotation (unreviewed entries).

Sub-pathway: L-isoleucine from 2-oxobutanoate
Step 1 of 4: acetolactate synthase (EC 2.2.1.6). Genes: HK107_11095 (A0A7Y3RMQ4)
  2 pyruvate + H(+) = (2S)-2-acetolactate + CO2 [RHEA:25249]
Step 2 of 4: ketol-acid reductoisomerase (NADP(+)) (EC 1.1.1.86); ketol-acid reductoisomerase [NAD(P)(+)] (EC 1.1.1.383). Genes: ilvC (HK107_00065, A0A7Y3RIH9), ilvC (HK107_11090, A0A7Y3RML8)
  (2R)-2,3-dihydroxy-3-methylbutanoate + NADP(+) = (2S)-2-acetolactate + NADPH + H(+) [RHEA:22068]
  (2R,3R)-2,3-dihydroxy-3-methylpentanoate + NADP(+) = (S)-2-ethyl-2-hydroxy-3-oxobutanoate + NADPH + H(+) [RHEA:13493]
Step 3 of 4: dihydroxy-acid dehydratase (EC 4.2.1.9). Genes: ilvD (HK107_11085, A0A7Y3RMK2)
  (2R)-2,3-dihydroxy-3-methylbutanoate = 3-methyl-2-oxobutanoate + H2O [RHEA:24809]
  (2R,3R)-2,3-dihydroxy-3-methylpentanoate = (S)-3-methyl-2-oxopentanoate + H2O [RHEA:27694]
Step 4 of 4: branched-chain-amino-acid transaminase (EC 2.6.1.42). Genes: ilvE (HK107_01845, A0A7Y3W3S8)
  L-leucine + 2-oxoglutarate = 4-methyl-2-oxopentanoate + L-glutamate [RHEA:18321]
  L-valine + 2-oxoglutarate = 3-methyl-2-oxobutanoate + L-glutamate [RHEA:24813]
  L-isoleucine + 2-oxoglutarate = (S)-3-methyl-2-oxopentanoate + L-glutamate [RHEA:24801]
